# Oxidative Phosphorylation (SMP0425178)

Organism: Vibrio fluvialis PG41
Category: Metabolite Pathway / Metabolic
Propagated by homology from SMP0000936

## Proteins
Succinate dehydrogenase iron-sulfur subunit; Succinate dehydrogenase cytochrome b556 subunit; Succinate dehydrogenase hydrophobic membrane anchor subunit; Fumarate reductase flavoprotein subunit; Cytochrome c oxidase subunit 2; Cytochrome c oxidase subunit 1; Membrane protein; Oxidoreductase; Transporter; Protoheme IX farnesyltransferase

## Genes in the diagram
L910_1685, L910_1682, L910_1683, L910_4208, L910_1552, L910_3974, L910_0330, L910_4781, L910_3645, L910_3646, L910_3648, L910_2590, rnfD, L910_2577, L910_2183, L910_0529, L910_0868, cyoE, L910_4465, rnfC, L910_1646, L910_4405, L910_0646, L910_3975

## Compounds and other labels in the diagram
2Fe-2S; 3Fe-4S iron-sulfur cluster; 4Fe-4S; Cadmium; Copper; FAD; ferroheme b; Fumaric acid; Heme D; Heme O; Hydrogen Ion; NAD; NADH; NADPH; Oxygen; Protein; Succinic acid; Ubiquinol-1; Ubiquinone-1; Water

## Description
The process of oxidative phosphorylation involves multiple interactions of ubiquinone with succinic acid, resulting in a fumaric acid and ubiquinol. Ubiquinone interacts with succinic acid through a succinate:quinone oxidoreductase resulting in a fumaric acid an ubiquinol. This enzyme has various cofactors, ferroheme b, 2FE-2S, FAD, and 3Fe-4S iron-sulfur cluster. Then 2 ubiquinol interact with oxygen and 4 hydrogen ion through a cytochrome bd-I terminal oxidase resulting in a 4 hydrogen ion transferred into the periplasmic space, 2 water returned into the cytoplasm and 2 ubiquinone, which stay in the inner membrane. The ubiquinone interacts with succinic acid through a succinate:quinone oxidoreductase resulting in a fumaric acid an ubiquinol. Then 2 ubiquinol interacts with oxygen and 4 hydrogen ion through a cytochrome bd-II terminal oxidase resulting in a 4 hydrogen ion transferred into the periplasmic space, 2 water returned into the cytoplasm and 2 ubiquinone, which stay in the inner membrane. The ubiquinone interacts with succinic acid through a succinate:quinone oxidoreductase resulting in a fumaric acid an ubiquinol. The 2 ubiquinol interact with oxygen and 8 hydrogen ion through a cytochrome bo terminal oxidase resulting in a 8 hydrogen ion transferred into the periplasmic space, 2 water returned into the cytoplasm and 2 ubiquinone, which stays in the inner membrane. The ubiquinone then interacts with 5 hydrogen ion through a NADH dependent ubiquinone oxidoreductase I resulting in NAD, hydrogen ion released into the periplasmic space and an ubiquinol. The ubiquinol is then processed reacting with oxygen, and 4 hydrogen through a ion cytochrome bd-I terminal oxidase resulting in 4 hydrogen ions released into the periplasmic space, 2 water molecules into the cytoplasm and 2 ubiquinones. The ubiquinone then interacts with 5 hydrogen ion through a NADH dependent ubiquinone oxidoreductase I resulting in NAD, hydrogen ion released into the periplasmic space and an ubiquinol. The 2 ubiquinol interact with oxygen and 8 hydrogen ion through a cytochrome bo terminal oxidase resulting in a 8 hydrogen ion transferred into the periplasmic space, 2 water returned into the cytoplasm and 2 ubiquinone, which stays in the inner membrane.